1,6-anhydro-N-acetylmuramate degradation in Candidatus Koribacter versatilis Ellin345

Class: Amino-sugar metabolism. Proteins placed by automatic annotation (unreviewed entries).

Member: anhydro-N-acetylmuramic acid kinase (EC 2.7.1.170). Genes: anmK (Acid345_1989, Q1IQ60)
  1,6-anhydro-N-acetyl-beta-muramate + ATP + H2O = N-acetyl-D-muramate 6-phosphate + ADP + H(+) [RHEA:24952]
